Phosphatidylinositol signaling system in Brettanomyces bruxellensis (part 1 of 2)
Subsystem of ecModel_batch_improved (Yeast-Species-GEMs, ec_Dekkera_bruxellensis_GEM), a genome-scale metabolic model of Brettanomyces bruxellensis. It holds 192 reactions and 17 genes.

1. phosphatidylinositol 4-kinase (1-16:0, 2-16:1), vacuolar membrane, EC 2.7.1.67
   1-phosphatidyl-1D-myo-inositol (1-16:0, 2-16:1) + ATP → H+ + ADP + 1-phosphatidyl-1D-myo-inositol 4-phosphate (1-16:0, 2-16:1)  (vacuolar membrane)
   Genes: A0A3F2Y260_DEKBR

2. phosphatidylinositol 4-kinase (1-16:1, 2-16:1), vacuolar membrane, EC 2.7.1.67
   ATP + 1-phosphatidyl-1D-myo-inositol (1-16:1, 2-16:1) → H+ + ADP + 1-phosphatidyl-1D-myo-inositol 4-phosphate (1-16:1, 2-16:1)  (vacuolar membrane)
   Genes: A0A3F2Y260_DEKBR

3. phosphatidylinositol 4-kinase (1-18:0, 2-16:1), vacuolar membrane, EC 2.7.1.67
   ATP + 1-phosphatidyl-1D-myo-inositol (1-18:0, 2-16:1) → H+ + ADP + 1-phosphatidyl-1D-myo-inositol 4-phosphate (1-18:0, 2-16:1)  (vacuolar membrane)
   Genes: A0A3F2Y260_DEKBR

4. phosphatidylinositol 4-kinase (1-18:1, 2-16:1), vacuolar membrane, EC 2.7.1.67
   ATP + 1-phosphatidyl-1D-myo-inositol (1-18:1, 2-16:1) → H+ + ADP + 1-phosphatidyl-1D-myo-inositol 4-phosphate (1-18:1, 2-16:1)  (vacuolar membrane)
   Genes: A0A3F2Y260_DEKBR

5. phosphatidylinositol 4-kinase (1-16:0, 2-18:1), vacuolar membrane, EC 2.7.1.67
   ATP + 1-phosphatidyl-1D-myo-inositol (1-16:0, 2-18:1) → H+ + ADP + 1-phosphatidyl-1D-myo-inositol 4-phosphate (1-16:0, 2-18:1)  (vacuolar membrane)
   Genes: A0A3F2Y260_DEKBR

6. phosphatidylinositol 4-kinase (1-16:1, 2-18:1), vacuolar membrane, EC 2.7.1.67
   ATP + 1-phosphatidyl-1D-myo-inositol (1-16:1, 2-18:1) → H+ + ADP + 1-phosphatidyl-1D-myo-inositol 4-phosphate (1-16:1, 2-18:1)  (vacuolar membrane)
   Genes: A0A3F2Y260_DEKBR

7. phosphatidylinositol 4-kinase (1-18:0, 2-18:1), vacuolar membrane, EC 2.7.1.67
   ATP + 1-phosphatidyl-1D-myo-inositol (1-18:0, 2-18:1) → H+ + ADP + 1-phosphatidyl-1D-myo-inositol 4-phosphate (1-18:0, 2-18:1)  (vacuolar membrane)
   Genes: A0A3F2Y260_DEKBR

8. phosphatidylinositol 4-kinase (1-18:1, 2-18:1), vacuolar membrane, EC 2.7.1.67
   ATP + 1-phosphatidyl-1D-myo-inositol (1-18:1, 2-18:1) → H+ + ADP + 1-phosphatidyl-1D-myo-inositol 4-phosphate (1-18:1, 2-18:1)  (vacuolar membrane)
   Genes: A0A3F2Y260_DEKBR

9. phosphatidylinositol 4-kinase (1-16:0, 2-16:1), nucleus, EC 2.7.1.67
   ATP + 1-phosphatidyl-1D-myo-inositol (1-16:0, 2-16:1) → ADP + H+ + 1-phosphatidyl-1D-myo-inositol 4-phosphate (1-16:0, 2-16:1)  (nucleus)
   Genes: A0A3F2Y894_DEKBR

10. PI 4-P 5-kinase (1-16:0, 2-16:1), nucleus, EC 2.7.1.68
   ATP + 1-phosphatidyl-1D-myo-inositol 4-phosphate (1-16:0, 2-16:1) → ADP + H+ + 1-phosphatidyl-1D-myo-inositol 4,5-bisphosphate (1-16:0, 2-16:1)  (nucleus)
   Genes: A0A3F2Y4J0_DEKBR

11. PI 4,5-P2 phospholipase C (1-16:0, 2-16:1), nucleus, EC 3.1.4.11
   H2O + 1-phosphatidyl-1D-myo-inositol 4,5-bisphosphate (1-16:0, 2-16:1) → 1D-myo-inositol 1,4,5-trisphosphate + H+ + diglyceride (1-16:0, 2-16:1)  (nucleus)
   Genes: Dekkera_bruxellensis@Seq_59

12. inositol-1,4,5-triphosphate 6-kinase, nucleus (No1)
   1D-myo-inositol 1,4,5-trisphosphate [nucleus] + ATP [nucleus] + H+ [nucleus] + 1.3323e-07 prot_A0A3F2Y6V6 [cytoplasm] → 1D-myo-inositol 1,4,5,6-tetrakisphosphate [nucleus] + ADP [nucleus]
   Genes: A0A3F2Y6V6_DEKBR

13. inositol-1,4,5,6- tetrakisphosphate 3-kinase, nucleus (No1)
   1D-myo-inositol 1,4,5,6-tetrakisphosphate [nucleus] + ATP [nucleus] + H+ [nucleus] + 1.3323e-07 prot_A0A3F2Y6V6 [cytoplasm] → ADP [nucleus] + myo-inositol 1,3,4,5,6-pentakisphosphate [nucleus]
   Genes: A0A3F2Y6V6_DEKBR

14. inositol-1,4,5-trisphosphate 3-kinase, nucleus (No1)
   1D-myo-inositol 1,4,5-trisphosphate [nucleus] + ATP [nucleus] + H+ [nucleus] + 1.3323e-07 prot_A0A3F2Y6V6 [cytoplasm] → 1D-myo-inositol 1,3,4,5-tetrakisphosphate [nucleus] + ADP [nucleus]
   Genes: A0A3F2Y6V6_DEKBR

15. inositol-1,3,4,5-triphosphate 6-kinase, nucleus (No1)
   1D-myo-inositol 1,3,4,5-tetrakisphosphate [nucleus] + ATP [nucleus] + H+ [nucleus] + 1.3323e-07 prot_A0A3F2Y6V6 [cytoplasm] → ADP [nucleus] + myo-inositol 1,3,4,5,6-pentakisphosphate [nucleus]
   Genes: A0A3F2Y6V6_DEKBR

16. phosphatidylinositol 4-kinase (1-16:1, 2-16:1), nucleus, EC 2.7.1.67
   ATP + 1-phosphatidyl-1D-myo-inositol (1-16:1, 2-16:1) → ADP + H+ + 1-phosphatidyl-1D-myo-inositol 4-phosphate (1-16:1, 2-16:1)  (nucleus)
   Genes: A0A3F2Y894_DEKBR

17. PI 4-P 5-kinase (1-16:1, 2-16:1), nucleus, EC 2.7.1.68
   ATP + 1-phosphatidyl-1D-myo-inositol 4-phosphate (1-16:1, 2-16:1) → ADP + H+ + 1-phosphatidyl-1D-myo-inositol 4,5-bisphosphate (1-16:1, 2-16:1)  (nucleus)
   Genes: A0A3F2Y4J0_DEKBR

18. PI 4,5-P2 phospholipase C (1-16:1, 2-16:1), nucleus, EC 3.1.4.11
   H2O + 1-phosphatidyl-1D-myo-inositol 4,5-bisphosphate (1-16:1, 2-16:1) → 1D-myo-inositol 1,4,5-trisphosphate + H+ + diglyceride (1-16:1, 2-16:1)  (nucleus)
   Genes: Dekkera_bruxellensis@Seq_59

19. phosphatidylinositol 4-kinase (1-18:0, 2-16:1), nucleus, EC 2.7.1.67
   ATP + 1-phosphatidyl-1D-myo-inositol (1-18:0, 2-16:1) → ADP + H+ + 1-phosphatidyl-1D-myo-inositol 4-phosphate (1-18:0, 2-16:1)  (nucleus)
   Genes: A0A3F2Y894_DEKBR

20. PI 4-P 5-kinase (1-18:0, 2-16:1), nucleus, EC 2.7.1.68
   ATP + 1-phosphatidyl-1D-myo-inositol 4-phosphate (1-18:0, 2-16:1) → ADP + H+ + 1-phosphatidyl-1D-myo-inositol 4,5-bisphosphate (1-18:0, 2-16:1)  (nucleus)
   Genes: A0A3F2Y4J0_DEKBR

21. PI 4,5-P2 phospholipase C (1-18:0, 2-16:1), nucleus, EC 3.1.4.11
   H2O + 1-phosphatidyl-1D-myo-inositol 4,5-bisphosphate (1-18:0, 2-16:1) → 1D-myo-inositol 1,4,5-trisphosphate + H+ + diglyceride (1-18:0, 2-16:1)  (nucleus)
   Genes: Dekkera_bruxellensis@Seq_59

22. phosphatidylinositol 4-kinase (1-18:1, 2-16:1), nucleus, EC 2.7.1.67
   ATP + 1-phosphatidyl-1D-myo-inositol (1-18:1, 2-16:1) → ADP + H+ + 1-phosphatidyl-1D-myo-inositol 4-phosphate (1-18:1, 2-16:1)  (nucleus)
   Genes: A0A3F2Y894_DEKBR

23. PI 4-P 5-kinase (1-18:1, 2-16:1), nucleus, EC 2.7.1.68
   ATP + 1-phosphatidyl-1D-myo-inositol 4-phosphate (1-18:1, 2-16:1) → ADP + H+ + 1-phosphatidyl-1D-myo-inositol 4,5-bisphosphate (1-18:1, 2-16:1)  (nucleus)
   Genes: A0A3F2Y4J0_DEKBR

24. PI 4,5-P2 phospholipase C (1-18:1, 2-16:1), nucleus, EC 3.1.4.11
   H2O + 1-phosphatidyl-1D-myo-inositol 4,5-bisphosphate (1-18:1, 2-16:1) → 1D-myo-inositol 1,4,5-trisphosphate + H+ + diglyceride (1-18:1, 2-16:1)  (nucleus)
   Genes: Dekkera_bruxellensis@Seq_59

25. phosphatidylinositol 4-kinase (1-16:0, 2-18:1), nucleus, EC 2.7.1.67
   ATP + 1-phosphatidyl-1D-myo-inositol (1-16:0, 2-18:1) → ADP + H+ + 1-phosphatidyl-1D-myo-inositol 4-phosphate (1-16:0, 2-18:1)  (nucleus)
   Genes: A0A3F2Y894_DEKBR

26. PI 4-P 5-kinase (1-16:0, 2-18:1), nucleus, EC 2.7.1.68
   ATP + 1-phosphatidyl-1D-myo-inositol 4-phosphate (1-16:0, 2-18:1) → ADP + H+ + 1-phosphatidyl-1D-myo-inositol 4,5-bisphosphate (1-16:0, 2-18:1)  (nucleus)
   Genes: A0A3F2Y4J0_DEKBR

27. PI 4,5-P2 phospholipase C (1-16:0, 2-18:1), nucleus, EC 3.1.4.11
   H2O + 1-phosphatidyl-1D-myo-inositol 4,5-bisphosphate (1-16:0, 2-18:1) → 1D-myo-inositol 1,4,5-trisphosphate + H+ + diglyceride (1-16:0, 2-18:1)  (nucleus)
   Genes: Dekkera_bruxellensis@Seq_59

28. phosphatidylinositol 4-kinase (1-16:1, 2-18:1), nucleus, EC 2.7.1.67
   ATP + 1-phosphatidyl-1D-myo-inositol (1-16:1, 2-18:1) → ADP + H+ + 1-phosphatidyl-1D-myo-inositol 4-phosphate (1-16:1, 2-18:1)  (nucleus)
   Genes: A0A3F2Y894_DEKBR

29. PI 4-P 5-kinase (1-16:1, 2-18:1), nucleus, EC 2.7.1.68
   ATP + 1-phosphatidyl-1D-myo-inositol 4-phosphate (1-16:1, 2-18:1) → ADP + H+ + 1-phosphatidyl-1D-myo-inositol 4,5-bisphosphate (1-16:1, 2-18:1)  (nucleus)
   Genes: A0A3F2Y4J0_DEKBR

30. PI 4,5-P2 phospholipase C (1-16:1, 2-18:1), nucleus, EC 3.1.4.11
   H2O + 1-phosphatidyl-1D-myo-inositol 4,5-bisphosphate (1-16:1, 2-18:1) → 1D-myo-inositol 1,4,5-trisphosphate + H+ + diglyceride (1-16:1, 2-18:1)  (nucleus)
   Genes: Dekkera_bruxellensis@Seq_59

31. phosphatidylinositol 4-kinase (1-18:0, 2-18:1), nucleus, EC 2.7.1.67
   ATP + 1-phosphatidyl-1D-myo-inositol (1-18:0, 2-18:1) → ADP + H+ + 1-phosphatidyl-1D-myo-inositol 4-phosphate (1-18:0, 2-18:1)  (nucleus)
   Genes: A0A3F2Y894_DEKBR

32. PI 4-P 5-kinase (1-18:0, 2-18:1), nucleus, EC 2.7.1.68
   ATP + 1-phosphatidyl-1D-myo-inositol 4-phosphate (1-18:0, 2-18:1) → ADP + H+ + 1-phosphatidyl-1D-myo-inositol 4,5-bisphosphate (1-18:0, 2-18:1)  (nucleus)
   Genes: A0A3F2Y4J0_DEKBR

33. PI 4,5-P2 phospholipase C (1-18:0, 2-18:1), nucleus, EC 3.1.4.11
   H2O + 1-phosphatidyl-1D-myo-inositol 4,5-bisphosphate (1-18:0, 2-18:1) → 1D-myo-inositol 1,4,5-trisphosphate + H+ + diglyceride (1-18:0, 2-18:1)  (nucleus)
   Genes: Dekkera_bruxellensis@Seq_59

34. phosphatidylinositol 4-kinase (1-18:1, 2-18:1), nucleus, EC 2.7.1.67
   ATP + 1-phosphatidyl-1D-myo-inositol (1-18:1, 2-18:1) → ADP + H+ + 1-phosphatidyl-1D-myo-inositol 4-phosphate (1-18:1, 2-18:1)  (nucleus)
   Genes: A0A3F2Y894_DEKBR

35. PI 4-P 5-kinase (1-18:1, 2-18:1), nucleus, EC 2.7.1.68
   ATP + 1-phosphatidyl-1D-myo-inositol 4-phosphate (1-18:1, 2-18:1) → ADP + H+ + 1-phosphatidyl-1D-myo-inositol 4,5-bisphosphate (1-18:1, 2-18:1)  (nucleus)
   Genes: A0A3F2Y4J0_DEKBR

36. PI 4,5-P2 phospholipase C (1-18:1, 2-18:1), nucleus, EC 3.1.4.11
   H2O + 1-phosphatidyl-1D-myo-inositol 4,5-bisphosphate (1-18:1, 2-18:1) → 1D-myo-inositol 1,4,5-trisphosphate + H+ + diglyceride (1-18:1, 2-18:1)  (nucleus)
   Genes: Dekkera_bruxellensis@Seq_59

37. phosphatidylinositol 3-kinase (1-16:0, 2-16:1), vacuolar membrane, EC 2.7.1.137, 2.7.11.1
   1-phosphatidyl-1D-myo-inositol (1-16:0, 2-16:1) + ATP → H+ + ADP + 1-phosphatidyl-1D-myo-inositol 3-phosphate (1-16:0, 2-16:1)  (vacuolar membrane)
   Genes: A0A3F2Y0Y2_DEKBR and Dekkera_bruxellensis@Seq_1163

38. PI 3-P 5-kinase (1-16:0, 2-16:1), vacuolar membrane, EC 2.7.1.150
   ATP + 1-phosphatidyl-1D-myo-inositol 3-phosphate (1-16:0, 2-16:1) → H+ + ADP + 1-phosphatidyl-1D-myo-inositol 3,5-bisphosphate (1-16:0, 2-16:1)  (vacuolar membrane)
   Genes: Dekkera_bruxellensis@Seq_1427

39. phosphatidylinositol 3-kinase (1-16:1, 2-16:1), vacuolar membrane, EC 2.7.1.137, 2.7.11.1
   ATP + 1-phosphatidyl-1D-myo-inositol (1-16:1, 2-16:1) → H+ + ADP + 1-phosphatidyl-1D-myo-inositol 3-phosphate (1-16:1, 2-16:1)  (vacuolar membrane)
   Genes: A0A3F2Y0Y2_DEKBR and Dekkera_bruxellensis@Seq_1163

40. PI 3-P 5-kinase (1-16:1, 2-16:1), vacuolar membrane, EC 2.7.1.150
   ATP + 1-phosphatidyl-1D-myo-inositol 3-phosphate (1-16:1, 2-16:1) → H+ + ADP + 1-phosphatidyl-1D-myo-inositol 3,5-bisphosphate (1-16:1, 2-16:1)  (vacuolar membrane)
   Genes: Dekkera_bruxellensis@Seq_1427

41. phosphatidylinositol 3-kinase (1-18:0, 2-16:1), vacuolar membrane, EC 2.7.1.137, 2.7.11.1
   ATP + 1-phosphatidyl-1D-myo-inositol (1-18:0, 2-16:1) → H+ + ADP + 1-phosphatidyl-1D-myo-inositol 3-phosphate (1-18:0, 2-16:1)  (vacuolar membrane)
   Genes: A0A3F2Y0Y2_DEKBR and Dekkera_bruxellensis@Seq_1163

42. PI 3-P 5-kinase (1-18:0, 2-16:1), vacuolar membrane, EC 2.7.1.150
   ATP + 1-phosphatidyl-1D-myo-inositol 3-phosphate (1-18:0, 2-16:1) → H+ + ADP + 1-phosphatidyl-1D-myo-inositol 3,5-bisphosphate (1-18:0, 2-16:1)  (vacuolar membrane)
   Genes: Dekkera_bruxellensis@Seq_1427

43. phosphatidylinositol 3-kinase (1-18:1, 2-16:1), vacuolar membrane, EC 2.7.1.137, 2.7.11.1
   ATP + 1-phosphatidyl-1D-myo-inositol (1-18:1, 2-16:1) → H+ + ADP + 1-phosphatidyl-1D-myo-inositol 3-phosphate (1-18:1, 2-16:1)  (vacuolar membrane)
   Genes: A0A3F2Y0Y2_DEKBR and Dekkera_bruxellensis@Seq_1163

44. PI 3-P 5-kinase (1-18:1, 2-16:1), vacuolar membrane, EC 2.7.1.150
   ATP + 1-phosphatidyl-1D-myo-inositol 3-phosphate (1-18:1, 2-16:1) → H+ + ADP + 1-phosphatidyl-1D-myo-inositol 3,5-bisphosphate (1-18:1, 2-16:1)  (vacuolar membrane)
   Genes: Dekkera_bruxellensis@Seq_1427

45. phosphatidylinositol 3-kinase (1-16:0, 2-18:1), vacuolar membrane, EC 2.7.1.137, 2.7.11.1
   ATP + 1-phosphatidyl-1D-myo-inositol (1-16:0, 2-18:1) → H+ + ADP + 1-phosphatidyl-1D-myo-inositol 3-phosphate (1-16:0, 2-18:1)  (vacuolar membrane)
   Genes: A0A3F2Y0Y2_DEKBR and Dekkera_bruxellensis@Seq_1163

46. PI 3-P 5-kinase (1-16:0, 2-18:1), vacuolar membrane, EC 2.7.1.150
   ATP + 1-phosphatidyl-1D-myo-inositol 3-phosphate (1-16:0, 2-18:1) → H+ + ADP + 1-phosphatidyl-1D-myo-inositol 3,5-bisphosphate (1-16:0, 2-18:1)  (vacuolar membrane)
   Genes: Dekkera_bruxellensis@Seq_1427

47. phosphatidylinositol 3-kinase (1-16:1, 2-18:1), vacuolar membrane, EC 2.7.1.137, 2.7.11.1
   ATP + 1-phosphatidyl-1D-myo-inositol (1-16:1, 2-18:1) → H+ + ADP + 1-phosphatidyl-1D-myo-inositol 3-phosphate (1-16:1, 2-18:1)  (vacuolar membrane)
   Genes: A0A3F2Y0Y2_DEKBR and Dekkera_bruxellensis@Seq_1163

48. PI 3-P 5-kinase (1-16:1, 2-18:1), vacuolar membrane, EC 2.7.1.150
   ATP + 1-phosphatidyl-1D-myo-inositol 3-phosphate (1-16:1, 2-18:1) → H+ + ADP + 1-phosphatidyl-1D-myo-inositol 3,5-bisphosphate (1-16:1, 2-18:1)  (vacuolar membrane)
   Genes: Dekkera_bruxellensis@Seq_1427

49. phosphatidylinositol 3-kinase (1-18:0, 2-18:1), vacuolar membrane, EC 2.7.1.137, 2.7.11.1
   ATP + 1-phosphatidyl-1D-myo-inositol (1-18:0, 2-18:1) → H+ + ADP + 1-phosphatidyl-1D-myo-inositol 3-phosphate (1-18:0, 2-18:1)  (vacuolar membrane)
   Genes: A0A3F2Y0Y2_DEKBR and Dekkera_bruxellensis@Seq_1163

50. PI 3-P 5-kinase (1-18:0, 2-18:1), vacuolar membrane, EC 2.7.1.150
   ATP + 1-phosphatidyl-1D-myo-inositol 3-phosphate (1-18:0, 2-18:1) → H+ + ADP + 1-phosphatidyl-1D-myo-inositol 3,5-bisphosphate (1-18:0, 2-18:1)  (vacuolar membrane)
   Genes: Dekkera_bruxellensis@Seq_1427

51. phosphatidylinositol 3-kinase (1-18:1, 2-18:1), vacuolar membrane, EC 2.7.1.137, 2.7.11.1
   ATP + 1-phosphatidyl-1D-myo-inositol (1-18:1, 2-18:1) → H+ + ADP + 1-phosphatidyl-1D-myo-inositol 3-phosphate (1-18:1, 2-18:1)  (vacuolar membrane)
   Genes: A0A3F2Y0Y2_DEKBR and Dekkera_bruxellensis@Seq_1163

52. PI 3-P 5-kinase (1-18:1, 2-18:1), vacuolar membrane, EC 2.7.1.150
   ATP + 1-phosphatidyl-1D-myo-inositol 3-phosphate (1-18:1, 2-18:1) → H+ + ADP + 1-phosphatidyl-1D-myo-inositol 3,5-bisphosphate (1-18:1, 2-18:1)  (vacuolar membrane)
   Genes: Dekkera_bruxellensis@Seq_1427

53. PI 4,5-P2 phospholipase C (1-16:0, 2-16:1), cytoplasm, EC 3.1.4.11
   H2O + 1-phosphatidyl-1D-myo-inositol 4,5-bisphosphate (1-16:0, 2-16:1) → H+ + diglyceride (1-16:0, 2-16:1) + 1D-myo-inositol 1,4,5-trisphosphate  (cytoplasm)
   Genes: Dekkera_bruxellensis@Seq_59

54. PI 4,5-P2 phospholipase C (1-16:1, 2-16:1), cytoplasm, EC 3.1.4.11
   H2O + 1-phosphatidyl-1D-myo-inositol 4,5-bisphosphate (1-16:1, 2-16:1) → H+ + 1D-myo-inositol 1,4,5-trisphosphate + diglyceride (1-16:1, 2-16:1)  (cytoplasm)
   Genes: Dekkera_bruxellensis@Seq_59

55. PI 4,5-P2 phospholipase C (1-18:0, 2-16:1), cytoplasm, EC 3.1.4.11
   H2O + 1-phosphatidyl-1D-myo-inositol 4,5-bisphosphate (1-18:0, 2-16:1) → H+ + 1D-myo-inositol 1,4,5-trisphosphate + diglyceride (1-18:0, 2-16:1)  (cytoplasm)
   Genes: Dekkera_bruxellensis@Seq_59

56. PI 4,5-P2 phospholipase C (1-18:1, 2-16:1), cytoplasm, EC 3.1.4.11
   H2O + 1-phosphatidyl-1D-myo-inositol 4,5-bisphosphate (1-18:1, 2-16:1) → H+ + 1D-myo-inositol 1,4,5-trisphosphate + diglyceride (1-18:1, 2-16:1)  (cytoplasm)
   Genes: Dekkera_bruxellensis@Seq_59

57. PI 4,5-P2 phospholipase C (1-16:0, 2-18:1), cytoplasm, EC 3.1.4.11
   H2O + 1-phosphatidyl-1D-myo-inositol 4,5-bisphosphate (1-16:0, 2-18:1) → H+ + 1D-myo-inositol 1,4,5-trisphosphate + diglyceride (1-16:0, 2-18:1)  (cytoplasm)
   Genes: Dekkera_bruxellensis@Seq_59

58. PI 4,5-P2 phospholipase C (1-16:1, 2-18:1), cytoplasm, EC 3.1.4.11
   H2O + 1-phosphatidyl-1D-myo-inositol 4,5-bisphosphate (1-16:1, 2-18:1) → H+ + 1D-myo-inositol 1,4,5-trisphosphate + diglyceride (1-16:1, 2-18:1)  (cytoplasm)
   Genes: Dekkera_bruxellensis@Seq_59

59. PI 4,5-P2 phospholipase C (1-18:0, 2-18:1), cytoplasm, EC 3.1.4.11
   H2O + 1-phosphatidyl-1D-myo-inositol 4,5-bisphosphate (1-18:0, 2-18:1) → H+ + 1D-myo-inositol 1,4,5-trisphosphate + diglyceride (1-18:0, 2-18:1)  (cytoplasm)
   Genes: Dekkera_bruxellensis@Seq_59

60. PI 4,5-P2 phospholipase C (1-18:1, 2-18:1), cytoplasm, EC 3.1.4.11
   H2O + 1-phosphatidyl-1D-myo-inositol 4,5-bisphosphate (1-18:1, 2-18:1) → H+ + 1D-myo-inositol 1,4,5-trisphosphate + diglyceride (1-18:1, 2-18:1)  (cytoplasm)
   Genes: Dekkera_bruxellensis@Seq_59

61. PI 3-P phosphatase (1-16:0, 2-16:1), ER membrane, EC 3.1.3.-
   H2O + 1-phosphatidyl-1D-myo-inositol 3-phosphate (1-16:0, 2-16:1) → phosphate + 1-phosphatidyl-1D-myo-inositol (1-16:0, 2-16:1)  (endoplasmic reticulum membrane)
   Genes: A0A3F2Y2Q0_DEKBR

62. PI 3-P phosphatase (1-16:1, 2-16:1), ER membrane, EC 3.1.3.-
   H2O + 1-phosphatidyl-1D-myo-inositol 3-phosphate (1-16:1, 2-16:1) → phosphate + 1-phosphatidyl-1D-myo-inositol (1-16:1, 2-16:1)  (endoplasmic reticulum membrane)
   Genes: A0A3F2Y2Q0_DEKBR

63. PI 3-P phosphatase (1-18:0, 2-16:1), ER membrane, EC 3.1.3.-
   H2O + 1-phosphatidyl-1D-myo-inositol 3-phosphate (1-18:0, 2-16:1) → phosphate + 1-phosphatidyl-1D-myo-inositol (1-18:0, 2-16:1)  (endoplasmic reticulum membrane)
   Genes: A0A3F2Y2Q0_DEKBR

64. PI 3-P phosphatase (1-18:1, 2-16:1), ER membrane, EC 3.1.3.-
   H2O + 1-phosphatidyl-1D-myo-inositol 3-phosphate (1-18:1, 2-16:1) → phosphate + 1-phosphatidyl-1D-myo-inositol (1-18:1, 2-16:1)  (endoplasmic reticulum membrane)
   Genes: A0A3F2Y2Q0_DEKBR

65. PI 3-P phosphatase (1-16:0, 2-18:1), ER membrane, EC 3.1.3.-
   H2O + 1-phosphatidyl-1D-myo-inositol 3-phosphate (1-16:0, 2-18:1) → phosphate + 1-phosphatidyl-1D-myo-inositol (1-16:0, 2-18:1)  (endoplasmic reticulum membrane)
   Genes: A0A3F2Y2Q0_DEKBR

66. PI 3-P phosphatase (1-16:1, 2-18:1), ER membrane, EC 3.1.3.-
   H2O + 1-phosphatidyl-1D-myo-inositol 3-phosphate (1-16:1, 2-18:1) → phosphate + 1-phosphatidyl-1D-myo-inositol (1-16:1, 2-18:1)  (endoplasmic reticulum membrane)
   Genes: A0A3F2Y2Q0_DEKBR

67. PI 3-P phosphatase (1-18:0, 2-18:1), ER membrane, EC 3.1.3.-
   H2O + 1-phosphatidyl-1D-myo-inositol 3-phosphate (1-18:0, 2-18:1) → phosphate + 1-phosphatidyl-1D-myo-inositol (1-18:0, 2-18:1)  (endoplasmic reticulum membrane)
   Genes: A0A3F2Y2Q0_DEKBR

68. PI 3-P phosphatase (1-18:1, 2-18:1), ER membrane, EC 3.1.3.-
   H2O + 1-phosphatidyl-1D-myo-inositol 3-phosphate (1-18:1, 2-18:1) → phosphate + 1-phosphatidyl-1D-myo-inositol (1-18:1, 2-18:1)  (endoplasmic reticulum membrane)
   Genes: A0A3F2Y2Q0_DEKBR

69. PI 3-P phosphatase (1-16:0, 2-16:1), Golgi membrane, EC 3.1.3.-
   H2O + 1-phosphatidyl-1D-myo-inositol 3-phosphate (1-16:0, 2-16:1) → phosphate + 1-phosphatidyl-1D-myo-inositol (1-16:0, 2-16:1)  (Golgi membrane)
   Genes: A0A3F2Y2Q0_DEKBR

70. phosphatidylinositol 4-kinase (1-16:0, 2-16:1), Golgi membrane, EC 2.7.1.67
   1-phosphatidyl-1D-myo-inositol (1-16:0, 2-16:1) + ATP → H+ + ADP + 1-phosphatidyl-1D-myo-inositol 4-phosphate (1-16:0, 2-16:1)  (Golgi membrane)
   Genes: A0A3F2XX99_DEKBR and A0A3F2Y894_DEKBR

71. PI 4-P phosphatase (1-16:0, 2-16:1), Golgi membrane, EC 3.1.3.-
   H2O + 1-phosphatidyl-1D-myo-inositol 4-phosphate (1-16:0, 2-16:1) → phosphate + 1-phosphatidyl-1D-myo-inositol (1-16:0, 2-16:1)  (Golgi membrane)
   Genes: A0A3F2Y2Q0_DEKBR

72. PI 3-P phosphatase (1-16:1, 2-16:1), Golgi membrane, EC 3.1.3.-
   H2O + 1-phosphatidyl-1D-myo-inositol 3-phosphate (1-16:1, 2-16:1) → phosphate + 1-phosphatidyl-1D-myo-inositol (1-16:1, 2-16:1)  (Golgi membrane)
   Genes: A0A3F2Y2Q0_DEKBR

73. phosphatidylinositol 4-kinase (1-16:1, 2-16:1), Golgi membrane, EC 2.7.1.67
   ATP + 1-phosphatidyl-1D-myo-inositol (1-16:1, 2-16:1) → H+ + ADP + 1-phosphatidyl-1D-myo-inositol 4-phosphate (1-16:1, 2-16:1)  (Golgi membrane)
   Genes: A0A3F2XX99_DEKBR and A0A3F2Y894_DEKBR

74. PI 4-P phosphatase (1-16:1, 2-16:1), Golgi membrane, EC 3.1.3.-
   H2O + 1-phosphatidyl-1D-myo-inositol 4-phosphate (1-16:1, 2-16:1) → phosphate + 1-phosphatidyl-1D-myo-inositol (1-16:1, 2-16:1)  (Golgi membrane)
   Genes: A0A3F2Y2Q0_DEKBR

75. PI 3-P phosphatase (1-18:0, 2-16:1), Golgi membrane, EC 3.1.3.-
   H2O + 1-phosphatidyl-1D-myo-inositol 3-phosphate (1-18:0, 2-16:1) → phosphate + 1-phosphatidyl-1D-myo-inositol (1-18:0, 2-16:1)  (Golgi membrane)
   Genes: A0A3F2Y2Q0_DEKBR

76. phosphatidylinositol 4-kinase (1-18:0, 2-16:1), Golgi membrane, EC 2.7.1.67
   ATP + 1-phosphatidyl-1D-myo-inositol (1-18:0, 2-16:1) → H+ + ADP + 1-phosphatidyl-1D-myo-inositol 4-phosphate (1-18:0, 2-16:1)  (Golgi membrane)
   Genes: A0A3F2XX99_DEKBR and A0A3F2Y894_DEKBR

77. PI 4-P phosphatase (1-18:0, 2-16:1), Golgi membrane, EC 3.1.3.-
   H2O + 1-phosphatidyl-1D-myo-inositol 4-phosphate (1-18:0, 2-16:1) → phosphate + 1-phosphatidyl-1D-myo-inositol (1-18:0, 2-16:1)  (Golgi membrane)
   Genes: A0A3F2Y2Q0_DEKBR

78. PI 3-P phosphatase (1-18:1, 2-16:1), Golgi membrane, EC 3.1.3.-
   H2O + 1-phosphatidyl-1D-myo-inositol 3-phosphate (1-18:1, 2-16:1) → phosphate + 1-phosphatidyl-1D-myo-inositol (1-18:1, 2-16:1)  (Golgi membrane)
   Genes: A0A3F2Y2Q0_DEKBR

79. phosphatidylinositol 4-kinase (1-18:1, 2-16:1), Golgi membrane, EC 2.7.1.67
   ATP + 1-phosphatidyl-1D-myo-inositol (1-18:1, 2-16:1) → H+ + ADP + 1-phosphatidyl-1D-myo-inositol 4-phosphate (1-18:1, 2-16:1)  (Golgi membrane)
   Genes: A0A3F2XX99_DEKBR and A0A3F2Y894_DEKBR

80. PI 4-P phosphatase (1-18:1, 2-16:1), Golgi membrane, EC 3.1.3.-
   H2O + 1-phosphatidyl-1D-myo-inositol 4-phosphate (1-18:1, 2-16:1) → phosphate + 1-phosphatidyl-1D-myo-inositol (1-18:1, 2-16:1)  (Golgi membrane)
   Genes: A0A3F2Y2Q0_DEKBR

81. PI 3-P phosphatase (1-16:0, 2-18:1), Golgi membrane, EC 3.1.3.-
   H2O + 1-phosphatidyl-1D-myo-inositol 3-phosphate (1-16:0, 2-18:1) → phosphate + 1-phosphatidyl-1D-myo-inositol (1-16:0, 2-18:1)  (Golgi membrane)
   Genes: A0A3F2Y2Q0_DEKBR

82. phosphatidylinositol 4-kinase (1-16:0, 2-18:1), Golgi membrane, EC 2.7.1.67
   ATP + 1-phosphatidyl-1D-myo-inositol (1-16:0, 2-18:1) → H+ + ADP + 1-phosphatidyl-1D-myo-inositol 4-phosphate (1-16:0, 2-18:1)  (Golgi membrane)
   Genes: A0A3F2XX99_DEKBR and A0A3F2Y894_DEKBR

83. PI 4-P phosphatase (1-16:0, 2-18:1), Golgi membrane, EC 3.1.3.-
   H2O + 1-phosphatidyl-1D-myo-inositol 4-phosphate (1-16:0, 2-18:1) → phosphate + 1-phosphatidyl-1D-myo-inositol (1-16:0, 2-18:1)  (Golgi membrane)
   Genes: A0A3F2Y2Q0_DEKBR

84. PI 3-P phosphatase (1-16:1, 2-18:1), Golgi membrane, EC 3.1.3.-
   H2O + 1-phosphatidyl-1D-myo-inositol 3-phosphate (1-16:1, 2-18:1) → phosphate + 1-phosphatidyl-1D-myo-inositol (1-16:1, 2-18:1)  (Golgi membrane)
   Genes: A0A3F2Y2Q0_DEKBR

85. phosphatidylinositol 4-kinase (1-16:1, 2-18:1), Golgi membrane, EC 2.7.1.67
   ATP + 1-phosphatidyl-1D-myo-inositol (1-16:1, 2-18:1) → H+ + ADP + 1-phosphatidyl-1D-myo-inositol 4-phosphate (1-16:1, 2-18:1)  (Golgi membrane)
   Genes: A0A3F2XX99_DEKBR and A0A3F2Y894_DEKBR

86. PI 4-P phosphatase (1-16:1, 2-18:1), Golgi membrane, EC 3.1.3.-
   H2O + 1-phosphatidyl-1D-myo-inositol 4-phosphate (1-16:1, 2-18:1) → phosphate + 1-phosphatidyl-1D-myo-inositol (1-16:1, 2-18:1)  (Golgi membrane)
   Genes: A0A3F2Y2Q0_DEKBR

87. PI 3-P phosphatase (1-18:0, 2-18:1), Golgi membrane, EC 3.1.3.-
   H2O + 1-phosphatidyl-1D-myo-inositol 3-phosphate (1-18:0, 2-18:1) → phosphate + 1-phosphatidyl-1D-myo-inositol (1-18:0, 2-18:1)  (Golgi membrane)
   Genes: A0A3F2Y2Q0_DEKBR

88. phosphatidylinositol 4-kinase (1-18:0, 2-18:1), Golgi membrane, EC 2.7.1.67
   ATP + 1-phosphatidyl-1D-myo-inositol (1-18:0, 2-18:1) → H+ + ADP + 1-phosphatidyl-1D-myo-inositol 4-phosphate (1-18:0, 2-18:1)  (Golgi membrane)
   Genes: A0A3F2XX99_DEKBR and A0A3F2Y894_DEKBR

89. PI 4-P phosphatase (1-18:0, 2-18:1), Golgi membrane, EC 3.1.3.-
   H2O + 1-phosphatidyl-1D-myo-inositol 4-phosphate (1-18:0, 2-18:1) → phosphate + 1-phosphatidyl-1D-myo-inositol (1-18:0, 2-18:1)  (Golgi membrane)
   Genes: A0A3F2Y2Q0_DEKBR

90. PI 3-P phosphatase (1-18:1, 2-18:1), Golgi membrane, EC 3.1.3.-
   H2O + 1-phosphatidyl-1D-myo-inositol 3-phosphate (1-18:1, 2-18:1) → phosphate + 1-phosphatidyl-1D-myo-inositol (1-18:1, 2-18:1)  (Golgi membrane)
   Genes: A0A3F2Y2Q0_DEKBR

91. phosphatidylinositol 4-kinase (1-18:1, 2-18:1), Golgi membrane, EC 2.7.1.67
   ATP + 1-phosphatidyl-1D-myo-inositol (1-18:1, 2-18:1) → H+ + ADP + 1-phosphatidyl-1D-myo-inositol 4-phosphate (1-18:1, 2-18:1)  (Golgi membrane)
   Genes: A0A3F2XX99_DEKBR and A0A3F2Y894_DEKBR

92. PI 4-P phosphatase (1-18:1, 2-18:1), Golgi membrane, EC 3.1.3.-
   H2O + 1-phosphatidyl-1D-myo-inositol 4-phosphate (1-18:1, 2-18:1) → phosphate + 1-phosphatidyl-1D-myo-inositol (1-18:1, 2-18:1)  (Golgi membrane)
   Genes: A0A3F2Y2Q0_DEKBR

93. PI 4-P phosphatase (1-16:0, 2-16:1), ER membrane, EC 3.1.3.-
   H2O + 1-phosphatidyl-1D-myo-inositol 4-phosphate (1-16:0, 2-16:1) → phosphate + 1-phosphatidyl-1D-myo-inositol (1-16:0, 2-16:1)  (endoplasmic reticulum membrane)
   Genes: A0A3F2Y2Q0_DEKBR

94. PI 4-P phosphatase (1-16:1, 2-16:1), ER membrane, EC 3.1.3.-
   H2O + 1-phosphatidyl-1D-myo-inositol 4-phosphate (1-16:1, 2-16:1) → phosphate + 1-phosphatidyl-1D-myo-inositol (1-16:1, 2-16:1)  (endoplasmic reticulum membrane)
   Genes: A0A3F2Y2Q0_DEKBR

95. PI 4-P phosphatase (1-18:0, 2-16:1), ER membrane, EC 3.1.3.-
   H2O + 1-phosphatidyl-1D-myo-inositol 4-phosphate (1-18:0, 2-16:1) → phosphate + 1-phosphatidyl-1D-myo-inositol (1-18:0, 2-16:1)  (endoplasmic reticulum membrane)
   Genes: A0A3F2Y2Q0_DEKBR

96. PI 4-P phosphatase (1-18:1, 2-16:1), ER membrane, EC 3.1.3.-
   H2O + 1-phosphatidyl-1D-myo-inositol 4-phosphate (1-18:1, 2-16:1) → phosphate + 1-phosphatidyl-1D-myo-inositol (1-18:1, 2-16:1)  (endoplasmic reticulum membrane)
   Genes: A0A3F2Y2Q0_DEKBR

97. PI 4-P phosphatase (1-16:0, 2-18:1), ER membrane, EC 3.1.3.-
   H2O + 1-phosphatidyl-1D-myo-inositol 4-phosphate (1-16:0, 2-18:1) → phosphate + 1-phosphatidyl-1D-myo-inositol (1-16:0, 2-18:1)  (endoplasmic reticulum membrane)
   Genes: A0A3F2Y2Q0_DEKBR

98. PI 4-P phosphatase (1-16:1, 2-18:1), ER membrane, EC 3.1.3.-
   H2O + 1-phosphatidyl-1D-myo-inositol 4-phosphate (1-16:1, 2-18:1) → phosphate + 1-phosphatidyl-1D-myo-inositol (1-16:1, 2-18:1)  (endoplasmic reticulum membrane)
   Genes: A0A3F2Y2Q0_DEKBR

99. PI 4-P phosphatase (1-18:0, 2-18:1), ER membrane, EC 3.1.3.-
   H2O + 1-phosphatidyl-1D-myo-inositol 4-phosphate (1-18:0, 2-18:1) → phosphate + 1-phosphatidyl-1D-myo-inositol (1-18:0, 2-18:1)  (endoplasmic reticulum membrane)
   Genes: A0A3F2Y2Q0_DEKBR

100. PI 4-P phosphatase (1-18:1, 2-18:1), ER membrane, EC 3.1.3.-
   H2O + 1-phosphatidyl-1D-myo-inositol 4-phosphate (1-18:1, 2-18:1) → phosphate + 1-phosphatidyl-1D-myo-inositol (1-18:1, 2-18:1)  (endoplasmic reticulum membrane)
   Genes: A0A3F2Y2Q0_DEKBR

101. PI 3,5-P2 phosphatase (1-16:0, 2-16:1), cell envelope, EC 3.1.3.-, 3.1.3.36
   H2O + 1-phosphatidyl-1D-myo-inositol 3,5-bisphosphate (1-16:0, 2-16:1) → 1-phosphatidyl-1D-myo-inositol 3-phosphate (1-16:0, 2-16:1) + phosphate  (cell envelope)
   Genes: A0A3F2Y4D3_DEKBR or A0A3F2XY60_DEKBR